DTDP-L-rhamnose biosynthesis in Gillisia hiemivivida

Class: Carbohydrate biosynthesis. Proteins placed by automatic annotation (unreviewed entries).

Member: dTDP-4-dehydrorhamnose 3,5-epimerase (EC 5.1.3.13). Genes: rfbC (ES724_00515, A0A5C6ZZR2)
  dTDP-4-dehydro-6-deoxy-alpha-D-glucose = dTDP-4-dehydro-beta-L-rhamnose [RHEA:16969]
Member: dTDP-4-dehydrorhamnose reductase (EC 1.1.1.133). Genes: rfbD (ES724_00520, A0A5C6ZZ18)
  dTDP-beta-L-rhamnose + NADP(+) = dTDP-4-dehydro-beta-L-rhamnose + NADPH + H(+) [RHEA:21796]
